IMP biosynthesis via de novo pathway in Steroidobacter denitrificans

Class: Purine metabolism. Proteins placed by automatic annotation (unreviewed entries).

Sub-pathway: IMP from 5-formamido-1-(5-phospho-D-ribosyl)imidazole-4-carboxamide
Step 1 of 1: IMP cyclohydrolase (EC 3.5.4.10); phosphoribosylaminoimidazolecarboxamide formyltransferase (EC 2.1.2.3). Genes: purH (ACG33_12135, A0A127FBP2)
  IMP + H2O = 5-formamido-1-(5-phospho-D-ribosyl)imidazole-4-carboxamide [RHEA:18445]
  (6R)-10-formyltetrahydrofolate + 5-amino-1-(5-phospho-beta-D-ribosyl)imidazole-4-carboxamide = 5-formamido-1-(5-phospho-D-ribosyl)imidazole-4-carboxamide + (6S)-5,6,7,8-tetrahydrofolate [RHEA:22192]

Sub-pathway: N(1)-(5-phospho-D-ribosyl)glycinamide from 5-phospho-alpha-D-ribose 1-diphosphate
Step 1 of 2: amidophosphoribosyltransferase (EC 2.4.2.14). Genes: purF (ACG33_10345, A0A127FCT6)
  5-phospho-beta-D-ribosylamine + L-glutamate + diphosphate = 5-phospho-alpha-D-ribose 1-diphosphate + L-glutamine + H2O [RHEA:14905]
Step 2 of 2: phosphoribosylamine--glycine ligase (EC 6.3.4.13). Genes: purD (ACG33_12140, A0A127FBN7)
  5-phospho-beta-D-ribosylamine + glycine + ATP = N(1)-(5-phospho-beta-D-ribosyl)glycinamide + ADP + phosphate + H(+) [RHEA:17453]

Sub-pathway: N(2)-formyl-N(1)-(5-phospho-D-ribosyl)glycinamide from N(1)-(5-phospho-D-ribosyl)glycinamide (10-formyl THF route)
Step 1 of 1: phosphoribosylglycinamide formyltransferase 1 (EC 2.1.2.2). Genes: purN (ACG33_04130, A0A127F7D0)
  N(1)-(5-phospho-beta-D-ribosyl)glycinamide + (6R)-10-formyltetrahydrofolate = N(2)-formyl-N(1)-(5-phospho-beta-D-ribosyl)glycinamide + (6S)-5,6,7,8-tetrahydrofolate + H(+) [RHEA:15053]

Sub-pathway: 5-amino-1-(5-phospho-D-ribosyl)imidazole from N(2)-formyl-N(1)-(5-phospho-D-ribosyl)glycinamide
Step 1 of 2: phosphoribosylformylglycinamidine synthase (EC 6.3.5.3). Genes: purL (ACG33_10530, A0A127FAT1)
  N(2)-formyl-N(1)-(5-phospho-beta-D-ribosyl)glycinamide + L-glutamine + ATP + H2O = 2-formamido-N(1)-(5-O-phospho-beta-D-ribosyl)acetamidine + L-glutamate + ADP + phosphate + H(+) [RHEA:17129]
Step 2 of 2: phosphoribosylformylglycinamidine cyclo-ligase (EC 6.3.3.1). Genes: purM (ACG33_04135, A0A127F9M2)
  2-formamido-N(1)-(5-O-phospho-beta-D-ribosyl)acetamidine + ATP = 5-amino-1-(5-phospho-beta-D-ribosyl)imidazole + ADP + phosphate + H(+) [RHEA:23032]

Sub-pathway: 5-amino-1-(5-phospho-D-ribosyl)imidazole-4-carboxylate from 5-amino-1-(5-phospho-D-ribosyl)imidazole (N5-CAIR route)
Step 1 of 2: 5-(carboxyamino)imidazole ribonucleotide synthase (EC 6.3.4.18). Genes: purK (ACG33_05965, A0A127FAS9)
  5-amino-1-(5-phospho-beta-D-ribosyl)imidazole + hydrogencarbonate + ATP = 5-carboxyamino-1-(5-phospho-D-ribosyl)imidazole + ADP + phosphate + 2 H(+) [RHEA:19317]
Step 2 of 2: 5-(carboxyamino)imidazole ribonucleotide mutase (EC 5.4.99.18). Genes: purE (ACG33_05970, A0A127FAN2)
  5-carboxyamino-1-(5-phospho-D-ribosyl)imidazole + H(+) = 5-amino-1-(5-phospho-D-ribosyl)imidazole-4-carboxylate [RHEA:13193]

Sub-pathway: 5-amino-1-(5-phospho-D-ribosyl)imidazole-4-carboxamide from 5-amino-1-(5-phospho-D-ribosyl)imidazole-4-carboxylate
Step 1 of 2: phosphoribosylaminoimidazolesuccinocarboxamide synthase (EC 6.3.2.6). Genes: purC (ACG33_05995, A0A127FAN5)
  5-amino-1-(5-phospho-D-ribosyl)imidazole-4-carboxylate + L-aspartate + ATP = (2S)-2-[5-amino-1-(5-phospho-beta-D-ribosyl)imidazole-4-carboxamido]succinate + ADP + phosphate + 2 H(+) [RHEA:22628]
Step 2 of 2: adenylosuccinate lyase (EC 4.3.2.2). Genes: ACG33_08195 (A0A127FBU0)
  (2S)-2-[5-amino-1-(5-phospho-beta-D-ribosyl)imidazole-4-carboxamido]succinate = 5-amino-1-(5-phospho-beta-D-ribosyl)imidazole-4-carboxamide + fumarate [RHEA:23920]
  N(6)-(1,2-dicarboxyethyl)-AMP = fumarate + AMP [RHEA:16853]

Sub-pathway: formate from 10-formyl-5,6,7,8-tetrahydrofolate
Step 1 of 1: formyltetrahydrofolate deformylase (EC 3.5.1.10). Genes: purU (ACG33_11615, A0A127FBD5)
  (6R)-10-formyltetrahydrofolate + H2O = (6S)-5,6,7,8-tetrahydrofolate + formate + H(+) [RHEA:19833]
